One subsystem of 1973155.3 (emmamglass/bacterialvaginosis_interactions), a genome-scale metabolic model of Gardnerella sp. DNF01162: 3 reactions and 2 genes.
The model file names no subsystems; reactions are grouped by the subsystem or pathway that their identifiers have in BiGG, VMH, KEGG or MetaCyc, so a group may be only a fragment of its pathway.
Identifiers like gva:HMPREF0424_0214 are KEGG genes, often of other species, which seem to stand in for this genome's matching genes.

1. PYRIDOXINE-4-DEHYDROGENASE-RXN, EC 1.1.1.65
   Pyridoxol + NADP <=> Pyridoxal + NADPH + H+  (cytosol)
   Genes: gva:HMPREF0424_0214

2. ATP:pyridoxal 5'-phosphotransferase, EC 2.7.1.35
   ATP + Pyridoxal <=> Pyridoxal phosphate + ADP + H+  (cytosol)

3. O-Phospho-4-hydroxy-L-threonine phospho-lyase (adding water), EC 4.2.3.1
   4-(Phosphonooxy)-threonine + H2O => 4-Hydroxy-L-threonine + Phosphate  (cytosol)
   Genes: gva:HMPREF0424_1019

Genes: gva:HMPREF0424_0214, gva:HMPREF0424_1019

Subsystem: Vitamin B6 metabolism